MapMan bin: Lipid metabolism > lipid degradation > triacylglycerol lipase activities
Species: Vanilla planifolia
Database: MapMan bin assignment (PLAZA 5.0)
Identifier: 5.7.1
Parent bin: Lipid metabolism > lipid degradation
Child terms with annotated genes: Lipid metabolism > lipid degradation > triacylglycerol lipase activities > monoacylglycerol lipase (8); Lipid metabolism > lipid degradation > triacylglycerol lipase activities > diacyl-/triacylglycerol lipase activities (13)

Lipid metabolism > lipid degradation > triacylglycerol lipase activities > monoacylglycerol lipase (8):
- HPP92_012343
- HPP92_012463
- HPP92_015530
- HPP92_017952
- HPP92_019091
- HPP92_019455
- HPP92_023127
- HPP92_025204

Lipid metabolism > lipid degradation > triacylglycerol lipase activities > diacyl-/triacylglycerol lipase activities (13):
HPP92_002187, HPP92_017014, HPP92_017088, HPP92_016884, HPP92_003541, HPP92_009848, HPP92_008256, HPP92_016390, HPP92_013034, HPP92_013035, HPP92_003560, HPP92_004335, HPP92_008253
